L-proline biosynthesis in Pediculus humanus corporis

Class: Amino-acid biosynthesis. Proteins placed by automatic annotation (unreviewed entries).

Sub-pathway: L-glutamate 5-semialdehyde from L-glutamate
Step 2 of 2: glutamate-5-semialdehyde dehydrogenase (EC 1.2.1.41); glutamate 5-kinase (EC 2.7.2.11). Genes: 8230404 (E0VJ34)
  L-glutamate 5-semialdehyde + phosphate + NADP(+) = L-glutamyl 5-phosphate + NADPH + H(+) [RHEA:19541]
  L-glutamate + ATP = L-glutamyl 5-phosphate + ADP [RHEA:14877]

Sub-pathway: L-glutamate 5-semialdehyde from L-ornithine
Step 1 of 1: ornithine aminotransferase (EC 2.6.1.13). Genes: 8233118 (E0VYE0)
  a 2-oxocarboxylate + L-ornithine = L-glutamate 5-semialdehyde + an L-alpha-amino acid [RHEA:13877]

Sub-pathway: L-proline from L-glutamate 5-semialdehyde
Step 1 of 1: pyrroline-5-carboxylate reductase (EC 1.5.1.2). Genes: 8233922 (E0VE13), 8231203 (E0VU70)
  L-proline + NADP(+) = (S)-1-pyrroline-5-carboxylate + NADPH + 2 H(+) [RHEA:14109]
  L-proline + NAD(+) = (S)-1-pyrroline-5-carboxylate + NADH + 2 H(+) [RHEA:14105]

Not placed at a step:
Other members. Genes: 8233119 (E0VYE1)
